One subsystem of EMBL GEMs Hyunsoonleella jejuensis DSM 21035, a genome-scale metabolic model of Hyunsoonleella jejuensis DSM 21035: 19 reactions and 18 genes.
The model file names no subsystems; reactions are grouped by the subsystem or pathway that their identifiers have in BiGG, VMH, KEGG or MetaCyc, so a group may be only a fragment of its pathway.

reaction | equation | compartment | EC | gene rule | PMID
3-deoxy-D-arabino-heptulosonate 7-phosphate synthetase | D-Erythrose 4-phosphate + H2O + Phosphoenolpyruvate => 2-Dehydro-3-deoxy-D-arabino-heptonate 7-phosphate + Phosphate | cytosol | 2.5.1.54 | WP_092576118.1 | -
3-dehydroquinate synthase | 2-Dehydro-3-deoxy-D-arabino-heptonate 7-phosphate => 3-Dehydroquinate + Phosphate | cytosol | 4.2.3.4 | WP_092577376.1 or WP_092578484.1 | -
3-dehydroquinate dehydratase, irreversible | 3-Dehydroquinate => 3-Dehydroshikimate + H2O | cytosol | 4.2.1.10 | WP_092578066.1 | -
Shikimate dehydrogenase | 3-Dehydroshikimate + H+ + Nicotinamide adenine dinucleotide phosphate - reduced <=> Nicotinamide adenine dinucleotide phosphate + Shikimate | cytosol | 1.1.1.282 | WP_092578701.1 | -
Shikimate kinase | ATP + Shikimate => ADP + H+ + Shikimate 5-phosphate | cytosol | 2.7.1.71 | WP_092577376.1 | -
3-phosphoshikimate 1-carboxyvinyltransferase | Phosphoenolpyruvate + Shikimate 5-phosphate <=> 5-O-(1-Carboxyvinyl)-3-phosphoshikimate + Phosphate | cytosol | 2.5.1.19 | WP_092576147.1 | -
Chorismate synthase | 5-O-(1-Carboxyvinyl)-3-phosphoshikimate => Chorismate + Phosphate | cytosol | 4.2.3.5 | WP_092581070.1 | -
Anthranilate synthase | Chorismate + L-Glutamine => Anthranilate + L-Glutamate + H+ + Pyruvate | cytosol | 4.1.3.27 | WP_092579859.1 or WP_092579861.1 or (WP_092579859.1 and WP_092579861.1) | -
Anthranilate phosphoribosyltransferase | Anthranilate + 5-Phospho-alpha-D-ribose 1-diphosphate => Diphosphate + N-(5-Phospho-D-ribosyl)anthranilate | cytosol | 2.4.2.18 | WP_092579859.1 or WP_092579861.1 or WP_092580279.1 | -
Phosphoribosylanthranilate isomerase (irreversible) | N-(5-Phospho-D-ribosyl)anthranilate => 1-(2-Carboxyphenylamino)-1-deoxy-D-ribulose 5-phosphate | cytosol | 5.3.1.24 | - | -
Indole-3-glycerol-phosphate synthase | 1-(2-Carboxyphenylamino)-1-deoxy-D-ribulose 5-phosphate + H+ => C'-(3-Indolyl)-glycerol 3-phosphate + CO2 + H2O | cytosol | 4.1.1.48 | WP_092579857.1 | -
Tryptophan synthase (indoleglycerol phosphate) | C'-(3-Indolyl)-glycerol 3-phosphate + L-Serine => Glyceraldehyde 3-phosphate + H2O + L-Tryptophan | cytosol | 4.2.1.20 | WP_092579853.1 or (WP_092579853.1 and WP_092579855.1) | -
Tryptophan synthase (indoleglycerol phosphate) | C'-(3-Indolyl)-glycerol 3-phosphate => Glyceraldehyde 3-phosphate + Indole | cytosol | 4.2.1.20 | WP_092579853.1 | -
Tryptophan synthase (indole) | Indole + L-Serine => H2O + L-Tryptophan | cytosol | 4.2.1.20 | WP_092579855.1 | -
Phenylalanine transaminase | 2-Oxoglutarate + L-Phenylalanine <=> L-Glutamate + Phenylpyruvate | cytosol | 2.6.1.9 | WP_092576109.1 or WP_092576510.1 or WP_092576717.1 | -
Tyrosine transaminase | 2-Oxoglutarate + L-Tyrosine <=> 3-(4-Hydroxyphenyl)pyruvate + L-Glutamate | cytosol | 2.6.1.1, 2.6.1.5, 2.6.1.57 | WP_092576109.1 or WP_092576510.1 or WP_092576717.1 | -
Chorismate mutase | Chorismate => Prephenate | cytosol | 5.4.99.5 | WP_092576104.1 or WP_092576118.1 | -
Prephenate dehydrogenase | Nicotinamide adenine dinucleotide + Prephenate => 3-(4-Hydroxyphenyl)pyruvate + CO2 + Nicotinamide adenine dinucleotide - reduced | cytosol | 1.3.1.12 | WP_092576112.1 | -
Prephenate dehydratase | H+ + Prephenate => CO2 + H2O + Phenylpyruvate | cytosol | 4.2.1.91 | WP_092576104.1 | -

Subsystem: Tyrosine, Tryptophan, and Phenylalanine Metabolism